Polypeptide chain elongation in Streptomyces curacoi

Class: Protein biosynthesis. Proteins placed by automatic annotation (unreviewed entries).

Other members. Genes: efp (AQI70_26430, A0A124GY68)
